Secondary bile acid biosynthesis - Ligilactobacillus murinus
KEGG pathway lmur00121
Organism: Ligilactobacillus murinus (Prokaryotes > Bacteria > Bacilli > Ligilactobacillus)
Genes are placed on KEGG's reference pathway by orthology. The organism may not use every step.
Only part of this genome's gene assignments is listed here.
Class: Metabolism > Lipid metabolism

Genes
* CPS94_09990: linear amide C-N hydrolase [K01442; EC 3.5.1.24]
